MapMan bin: Cytoskeleton organisation > microfilament network > actin polymerisation > SCAR/WAVE ARP2/3-activating complex > component ABIL
Species: Triticum dicoccoides
Database: MapMan bin assignment (PLAZA 5.0)
Identifier: 20.2.2.2.5
Parent bin: Cytoskeleton organisation > microfilament network > actin polymerisation > SCAR/WAVE ARP2/3-activating complex

Genes assigned to this bin (6):
- TRIDC3AG043970
- TRIDC3AG033680
- LOC119341941 (putative protein ABIL2)
- LOC119276313 (probable protein ABIL1)
- TRIDC1AG007630
- LOC119277059 (probable protein ABIL5)
